Organism: Comamonas flocculans. Proteins placed by automatic annotation (unreviewed entries).

Sub-pathway: phosphatidylglycerol from CDP-diacylglycerol
Step 2 of 2: phosphatidylglycerophosphatase (EC 3.1.3.27). Genes: FOZ74_08710 (A0A5B8RY71)
  a 1,2-diacyl-sn-glycero-3-phospho-(1'-sn-glycero-3'-phosphate) + H2O = a 1,2-diacyl-sn-glycero-3-phospho-(1'-sn-glycerol) + phosphate [RHEA:33751]

Pathway: phosphatidylglycerol biosynthesis (phospholipid metabolism) in Comamonas flocculans.
